AGORA2 Aeromicrobium massiliense JC14: Drug metabolism (part 1 of 3)
Organism: Aeromicrobium massiliense JC14
343 reactions and 13 genes.

1. 1-hydroxy S-ibuprofen beta-glucuronidase (1HIBUP_S_GLCAASE)
   1-hydroxy S-ibuprofen-glucuronide + H2O => 1-hydroxy S-ibuprofen + D-glucuronate + H+  (cytosol)
   Genes: 1033730.3.2359_56.peg or 1033730.3.3954_56.peg or 1033730.3.4593_56.peg

2. 1-hydroxy S-ibuprofen beta-glucuronidase  extracellular (1HIBUP_S_GLCAASEe)
   1-hydroxy S-ibuprofen-glucuronide + H2O => 1-hydroxy S-ibuprofen + D-glucuronate + H+  (extracellular space)
   Genes: 1033730.3.3951_55.peg

3. 1-OH-midazolam-glucuronide beta-glucuronidase (1HMDGLUC_GLCAASE)
   1-OH-midazolam-glucuronide + H2O => 1-OH-midazolam + D-glucuronate  (cytosol)
   Genes: 1033730.3.2359_56.peg or 1033730.3.3954_56.peg or 1033730.3.4593_56.peg

4. 1-OH-midazolam-glucuronide beta-glucuronidase  extracellular (1HMDGLUC_GLCAASEe)
   1-OH-midazolam-glucuronide + H2O => 1-OH-midazolam + D-glucuronate  (extracellular space)
   Genes: 1033730.3.3951_55.peg

5. 2-hydroxy-atorvastatin-acyl-glucuronide beta-glucuronidase (2HATVACIDGLUC_GLCAASE)
   2-hydroxy-atorvastatin-acyl-glucuronide + H2O => 2-hydroxy-atorvastatin-acid / ortho-hydroxy-atorvastatin acid + D-glucuronate + H+  (cytosol)
   Genes: 1033730.3.2359_56.peg or 1033730.3.3954_56.peg or 1033730.3.4593_56.peg

6. 2-hydroxy-atorvastatin-acyl-glucuronide beta-glucuronidase  extracellular (2HATVACIDGLUC_GLCAASEe)
   2-hydroxy-atorvastatin-acyl-glucuronide + H2O => 2-hydroxy-atorvastatin-acid / ortho-hydroxy-atorvastatin acid + D-glucuronate + H+  (extracellular space)
   Genes: 1033730.3.3951_55.peg

7. 2-hydroxy-atorvastatin-lactone-glucuronide beta-glucuronidase (2HATVLACGLUC_GLCAASE)
   2-hydroxy-atorvastatin-lactone-glucuronide + H2O => 2-hydroxy-atorvastatin-lactone / ortho-hydroxy-atorvastatin lactone + D-glucuronate  (cytosol)
   Genes: 1033730.3.2359_56.peg or 1033730.3.3954_56.peg or 1033730.3.4593_56.peg

8. 2-hydroxy-atorvastatin-lactone-glucuronide beta-glucuronidase  extracellular (2HATVLACGLUC_GLCAASEe)
   2-hydroxy-atorvastatin-lactone-glucuronide + H2O => 2-hydroxy-atorvastatin-lactone / ortho-hydroxy-atorvastatin lactone + D-glucuronate  (extracellular space)
   Genes: 1033730.3.3951_55.peg

9. 2-hydroxy-S-ibuprofen beta-glucuronidase (2HIBUP_S_GLCAASE)
   2-hydroxy S-ibuprofen-glucuronide + H2O => 2-hydroxy-S-ibuprofen + D-glucuronate + H+  (cytosol)
   Genes: 1033730.3.2359_56.peg or 1033730.3.3954_56.peg or 1033730.3.4593_56.peg

10. 2-hydroxy-S-ibuprofen beta-glucuronidase  extracellular (2HIBUP_S_GLCAASEe)
   2-hydroxy S-ibuprofen-glucuronide + H2O => 2-hydroxy-S-ibuprofen + D-glucuronate + H+  (extracellular space)
   Genes: 1033730.3.3951_55.peg

11. 2-Hydroxy Carbamazepine Glucuronide beta-glucuronidase (2OH_CBZ_GLC_GLCAASE)
   2-Hydroxy Carbamazepine Glucuronide + H2O => 2-Hydroxycarbamazepine + D-glucuronate  (cytosol)
   Genes: 1033730.3.2359_56.peg or 1033730.3.3954_56.peg or 1033730.3.4593_56.peg

12. 2-Hydroxy Carbamazepine Glucuronide beta-glucuronidase  extracellular (2OH_CBZ_GLC_GLCAASEe)
   2-Hydroxy Carbamazepine Glucuronide + H2O => 2-Hydroxycarbamazepine + D-glucuronate  (extracellular space)
   Genes: 1033730.3.3951_55.peg

13. 2-Hydroxymetronidazole Glucuronide beta-glucuronidase (2OH_MTZ_GLC_GLCAASE)
   2-Hydroxymetronidazole Glucuronide + H2O => 2-Hydroxymetronidazole + D-glucuronate  (cytosol)
   Genes: 1033730.3.2359_56.peg or 1033730.3.3954_56.peg or 1033730.3.4593_56.peg

14. 2-Hydroxymetronidazole Glucuronide beta-glucuronidase  extracellular (2OH_MTZ_GLC_GLCAASEe)
   2-Hydroxymetronidazole Glucuronide + H2O => 2-Hydroxymetronidazole + D-glucuronate  (extracellular space)
   Genes: 1033730.3.3951_55.peg

15. 3-hydroxy S-ibuprofen beta-glucuronidase (3HIBUP_S_GLCAASE)
   3-hydroxy S-ibuprofen-glucuronide + H2O => 3-hydroxy S-ibuprofen + D-glucuronate + H+  (cytosol)
   Genes: 1033730.3.2359_56.peg or 1033730.3.3954_56.peg or 1033730.3.4593_56.peg

16. 3-hydroxy S-ibuprofen beta-glucuronidase  extracellular (3HIBUP_S_GLCAASEe)
   3-hydroxy S-ibuprofen-glucuronide + H2O => 3-hydroxy S-ibuprofen + D-glucuronate + H+  (extracellular space)
   Genes: 1033730.3.3951_55.peg

17. 3-Hydroxy Carbamazepine Glucuronide beta-glucuronidase (3OH_CBZ_GLC_GLCAASE)
   3-Hydroxy Carbamazepine Glucuronide + H2O => 3-Hydroxycarbamazepine + D-glucuronate  (cytosol)
   Genes: 1033730.3.2359_56.peg or 1033730.3.3954_56.peg or 1033730.3.4593_56.peg

18. 3-Hydroxy Carbamazepine Glucuronide beta-glucuronidase  extracellular (3OH_CBZ_GLC_GLCAASEe)
   3-Hydroxy Carbamazepine Glucuronide + H2O => 3-Hydroxycarbamazepine + D-glucuronate  (extracellular space)
   Genes: 1033730.3.3951_55.peg

19. 3-Hydroxydesloratadine Glucuronide beta-glucuronidase (3OH_DLOR_GLC_GLCAASE)
   3-Hydroxydesloratadine Glucuronide + H2O => 3-Hydroxydesloratadine + D-glucuronate  (cytosol)
   Genes: 1033730.3.2359_56.peg or 1033730.3.3954_56.peg or 1033730.3.4593_56.peg

20. 3-Hydroxydesloratadine Glucuronide beta-glucuronidase  extracellular (3OH_DLOR_GLC_GLCAASEe)
   3-Hydroxydesloratadine Glucuronide + H2O => 3-Hydroxydesloratadine + D-glucuronate  (extracellular space)
   Genes: 1033730.3.3951_55.peg

21. 3-Hydroxy N-Desethylamiodarone Glucuronide (3-Hydroxy_MDEA_Glc) (M15) beta-glucuronidase (3OH_MDEA_GLC_GLCAASE)
   3-Hydroxy N-Desethylamiodarone Glucuronide (3-Hydroxy_MDEA_Glc) (M15) + H2O => 3-Hydroxy N-Desethylamiodarone (3-Hydroxy_MDEA) (M8) + D-glucuronate  (cytosol)
   Genes: 1033730.3.2359_56.peg or 1033730.3.3954_56.peg or 1033730.3.4593_56.peg

22. 3-Hydroxy N-Desethylamiodarone Glucuronide (3-Hydroxy_MDEA_Glc) (M15) beta-glucuronidase  extracellular (3OH_MDEA_GLC_GLCAASEe)
   3-Hydroxy N-Desethylamiodarone Glucuronide (3-Hydroxy_MDEA_Glc) (M15) + H2O => 3-Hydroxy N-Desethylamiodarone (3-Hydroxy_MDEA) (M8) + D-glucuronate  (extracellular space)
   Genes: 1033730.3.3951_55.peg

23. 3-Hydroxymorphinan O-Glucuronide beta-glucuronidase (3OH_MXN_GLC_GLCAASE)
   3-Hydroxymorphinan O-Glucuronide + H2O => 3-Hydroxymorphinan + D-glucuronate  (cytosol)
   Genes: 1033730.3.2359_56.peg or 1033730.3.3954_56.peg or 1033730.3.4593_56.peg

24. 3-Hydroxymorphinan O-Glucuronide beta-glucuronidase  extracellular (3OH_MXN_GLC_GLCAASEe)
   3-Hydroxymorphinan O-Glucuronide + H2O => 3-Hydroxymorphinan + D-glucuronate  (extracellular space)
   Genes: 1033730.3.3951_55.peg

25. 4-Dehydroxytempol 1-O-Glucuronide beta-glucuronidase (4DH_TPNO_1GLC_GLCAASE)
   4-Dehydroxytempol 1-O-Glucuronide + H2O => 4-Dehydroxytempol + D-glucuronate + H+  (cytosol)
   Genes: 1033730.3.2359_56.peg or 1033730.3.3954_56.peg or 1033730.3.4593_56.peg

26. 4-Dehydroxytempol 1-O-Glucuronide beta-glucuronidase  extracellular (4DH_TPNO_1GLC_GLCAASEe)
   4-Dehydroxytempol 1-O-Glucuronide + H2O => 4-Dehydroxytempol + D-glucuronate + H+  (extracellular space)
   Genes: 1033730.3.3951_55.peg

27. 4-OH-midazolam-glucuronide beta-glucuronidase (4HMDGLUC_GLCAASE)
   4-OH-midazolam-glucuronide + H2O => 4-OH-midazolam + D-glucuronate  (cytosol)
   Genes: 1033730.3.2359_56.peg or 1033730.3.3954_56.peg or 1033730.3.4593_56.peg

28. 4-OH-midazolam-glucuronide beta-glucuronidase  extracellular (4HMDGLUC_GLCAASEe)
   4-OH-midazolam-glucuronide + H2O => 4-OH-midazolam + D-glucuronate  (extracellular space)
   Genes: 1033730.3.3951_55.peg

29. 4-Hydroxydiclofenac Glucuronide beta-glucuronidase (4OH_DCF_GLC_GLCAASE)
   4-Hydroxydiclofenac Glucuronide + H2O => 4-Hydroxydiclofenac + D-glucuronate + H+  (cytosol)
   Genes: 1033730.3.2359_56.peg or 1033730.3.3954_56.peg or 1033730.3.4593_56.peg

30. 4-Hydroxydiclofenac Glucuronide beta-glucuronidase  extracellular (4OH_DCF_GLC_GLCAASEe)
   4-Hydroxydiclofenac Glucuronide + H2O => 4-Hydroxydiclofenac + D-glucuronate + H+  (extracellular space)
   Genes: 1033730.3.3951_55.peg

31. 4-Hydroxybenzyl Ketoprofen Glucuronide beta-glucuronidase (4OH_KP_GLC_GLCAASE)
   4-Hydroxybenzyl Ketoprofen Glucuronide + H2O => 4-Hydroxybenzyl Ketoprofen + D-glucuronate + H+  (cytosol)
   Genes: 1033730.3.2359_56.peg or 1033730.3.3954_56.peg or 1033730.3.4593_56.peg

32. 4-Hydroxybenzyl Ketoprofen Glucuronide beta-glucuronidase  extracellular (4OH_KP_GLC_GLCAASEe)
   4-Hydroxybenzyl Ketoprofen Glucuronide + H2O => 4-Hydroxybenzyl Ketoprofen + D-glucuronate + H+  (extracellular space)
   Genes: 1033730.3.3951_55.peg

33. 4-Hydroxy Levamisole Glucuronide beta-glucuronidase (4OH_LEVOLE_GLC_GLCAASE)
   4-Hydroxy Levamisole Glucuronide + H2O => 4-Hydroxy Levamisole (M1) + D-glucuronate  (cytosol)
   Genes: 1033730.3.2359_56.peg or 1033730.3.3954_56.peg or 1033730.3.4593_56.peg

34. 4-Hydroxy Levamisole Glucuronide beta-glucuronidase  extracellular (4OH_LEVOLE_GLC_GLCAASEe)
   4-Hydroxy Levamisole Glucuronide + H2O => 4-Hydroxy Levamisole (M1) + D-glucuronate  (extracellular space)
   Genes: 1033730.3.3951_55.peg

35. 4-Hydroxymethamphetamine Glucuronide beta-glucuronidase (4OH_METH_GLC_GLCAASE)
   4-Hydroxymethamphetamine Glucuronide + H2O => 4-Hydroxymethamphetamine + D-glucuronate + H+  (cytosol)
   Genes: 1033730.3.2359_56.peg or 1033730.3.3954_56.peg or 1033730.3.4593_56.peg

36. 4-Hydroxymethamphetamine Glucuronide beta-glucuronidase  extracellular (4OH_METH_GLC_GLCAASEe)
   4-Hydroxymethamphetamine Glucuronide + H2O => 4-Hydroxymethamphetamine + D-glucuronate + H+  (extracellular space)
   Genes: 1033730.3.3951_55.peg

37. 4-Hydroxypropranolol Glucuronide beta-glucuronidase (4OH_PROPL_GLC_GLCAASE)
   4-Hydroxypropranolol Glucuronide + H2O => 4-Hydroxypropanolol + D-glucuronate  (cytosol)
   Genes: 1033730.3.2359_56.peg or 1033730.3.3954_56.peg or 1033730.3.4593_56.peg

38. 4-Hydroxypropranolol Glucuronide beta-glucuronidase  extracellular (4OH_PROPL_GLC_GLCAASEe)
   4-Hydroxypropranolol Glucuronide + H2O => 4-Hydroxypropanolol + D-glucuronate  (extracellular space)
   Genes: 1033730.3.3951_55.peg

39. 4-Hydroxy Triazolam Glucuronide beta-glucuronidase (4OH_TRZ_GLC_GLCAASE)
   4-Hydroxy Triazolam Glucuronide + H2O => 4-Hydroxytriazolam + D-glucuronate  (cytosol)
   Genes: 1033730.3.2359_56.peg or 1033730.3.3954_56.peg or 1033730.3.4593_56.peg

40. 4-Hydroxy Triazolam Glucuronide beta-glucuronidase  extracellular (4OH_TRZ_GLC_GLCAASEe)
   4-Hydroxy Triazolam Glucuronide + H2O => 4-Hydroxytriazolam + D-glucuronate  (extracellular space)
   Genes: 1033730.3.3951_55.peg

41. 4-Hydroxyvoriconazole Glucuronide beta-glucuronidase (4OH_VCZ_GLC_GLCAASE)
   4-Hydroxyvoriconazole Glucuronide + H2O => 4-Hydroxyvoriconazole + D-glucuronate + H+  (cytosol)
   Genes: 1033730.3.2359_56.peg or 1033730.3.3954_56.peg or 1033730.3.4593_56.peg

42. 4-Hydroxyvoriconazole Glucuronide beta-glucuronidase  extracellular (4OH_VCZ_GLC_GLCAASEe)
   4-Hydroxyvoriconazole Glucuronide + H2O => 4-Hydroxyvoriconazole + D-glucuronate + H+  (extracellular space)
   Genes: 1033730.3.3951_55.peg

43. 5-hydroxy-fluvastatin-glucuronide beta-glucuronidase (5OHFVSGLU_GLCAASE)
   5-hydroxy-fluvastatin-glucuronide + H2O => 5-hydroxy-fluvastatin + D-glucuronate  (cytosol)
   Genes: 1033730.3.2359_56.peg or 1033730.3.3954_56.peg or 1033730.3.4593_56.peg

44. 5-hydroxy-fluvastatin-glucuronide beta-glucuronidase  extracellular (5OHFVSGLU_GLCAASEe)
   5-hydroxy-fluvastatin-glucuronide + H2O => 5-hydroxy-fluvastatin + D-glucuronate  (extracellular space)
   Genes: 1033730.3.3951_55.peg

45. 5-Hydroxy-Sulfapyridine-O-Glucuronide beta-glucuronidase (5OH_SULFP_GLC_GLCAASE)
   5-Hydroxy-Sulfapyridine-O-Glucuronide + H2O => 5-Hydroxy-Sulfapyridine + D-glucuronate + H+  (cytosol)
   Genes: 1033730.3.2359_56.peg or 1033730.3.3954_56.peg or 1033730.3.4593_56.peg

46. 5-Hydroxy-Sulfapyridine-O-Glucuronide beta-glucuronidase  extracellular (5OH_SULFP_GLC_GLCAASEe)
   5-Hydroxy-Sulfapyridine-O-Glucuronide + H2O => 5-Hydroxy-Sulfapyridine + D-glucuronate + H+  (extracellular space)
   Genes: 1033730.3.3951_55.peg

47. 6-beta-OH-gliclazide-glucuronide beta-glucuronidase (6BHGLZGLC_GLCAASE)
   6-beta-OH-gliclazide-glucuronide + H2O => 6-beta-OH-gliclazide + D-glucuronate  (cytosol)
   Genes: 1033730.3.2359_56.peg or 1033730.3.3954_56.peg or 1033730.3.4593_56.peg

48. 6-beta-OH-gliclazide-glucuronide beta-glucuronidase  extracellular (6BHGLZGLC_GLCAASEe)
   6-beta-OH-gliclazide-glucuronide + H2O => 6-beta-OH-gliclazide + D-glucuronate  (extracellular space)
   Genes: 1033730.3.3951_55.peg

49. 6-hydroxy-fluvastatin-glucuronide beta-glucuronidase (6OHFVSGLU_GLCAASE)
   6-hydroxy-fluvastatin-glucuronide + H2O => 6-hydroxy-fluvastatin + D-glucuronate  (cytosol)
   Genes: 1033730.3.2359_56.peg or 1033730.3.3954_56.peg or 1033730.3.4593_56.peg

50. 6-hydroxy-fluvastatin-glucuronide beta-glucuronidase  extracellular (6OHFVSGLU_GLCAASEe)
   6-hydroxy-fluvastatin-glucuronide + H2O => 6-hydroxy-fluvastatin + D-glucuronate  (extracellular space)
   Genes: 1033730.3.3951_55.peg

51. 7-beta-OH-gliclazide beta-glucuronidase (7BHGLZ_GLCAASE)
   7-beta-OH-gliclazide-glucuronide + H2O => 7-beta-OH-gliclazide + D-glucuronate  (cytosol)
   Genes: 1033730.3.2359_56.peg or 1033730.3.3954_56.peg or 1033730.3.4593_56.peg

52. 7-beta-OH-gliclazide beta-glucuronidase  extracellular (7BHGLZ_GLCAASEe)
   7-beta-OH-gliclazide-glucuronide + H2O => 7-beta-OH-gliclazide + D-glucuronate  (extracellular space)
   Genes: 1033730.3.3951_55.peg

53. 7-hydroxy-Efavirenz Glucuronide beta-glucuronidase (7OH_EFV_GLC_GLCAASE)
   7-hydroxy-Efavirenz Glucuronide + H2O => 7-hydroxy-Efavirenz + D-glucuronate + H+  (cytosol)
   Genes: 1033730.3.2359_56.peg or 1033730.3.3954_56.peg or 1033730.3.4593_56.peg

54. 7-hydroxy-Efavirenz Glucuronide beta-glucuronidase  extracellular (7OH_EFV_GLC_GLCAASEe)
   7-hydroxy-Efavirenz Glucuronide + H2O => 7-hydroxy-Efavirenz + D-glucuronate + H+  (extracellular space)
   Genes: 1033730.3.3951_55.peg

55. 8 14-Dihydroxyefavirenz Glucuronide beta-glucuronidase (814DIOH_EFV_GLC_GLCAASE)
   8,14-Dihydroxyefavirenz Glucuronide + H2O => 8,14-Dihydroxyefavirenz + D-glucuronate + H+  (cytosol)
   Genes: 1033730.3.2359_56.peg or 1033730.3.3954_56.peg or 1033730.3.4593_56.peg

56. 8 14-Dihydroxyefavirenz Glucuronide beta-glucuronidase  extracellular (814DIOH_EFV_GLC_GLCAASEe)
   8,14-Dihydroxyefavirenz Glucuronide + H2O => 8,14-Dihydroxyefavirenz + D-glucuronate + H+  (extracellular space)
   Genes: 1033730.3.3951_55.peg

57. 8-hydroxy-Efavirenz Glucuronide beta-glucuronidase (8OH_EFV_GLC_GLCAASE)
   8-hydroxy-Efavirenz Glucuronide + H2O => 8-hydroxy-Efavirenz + D-glucuronate + H+  (cytosol)
   Genes: 1033730.3.2359_56.peg or 1033730.3.3954_56.peg or 1033730.3.4593_56.peg

58. 8-hydroxy-Efavirenz Glucuronide beta-glucuronidase  extracellular (8OH_EFV_GLC_GLCAASEe)
   8-hydroxy-Efavirenz Glucuronide + H2O => 8-hydroxy-Efavirenz + D-glucuronate + H+  (extracellular space)
   Genes: 1033730.3.3951_55.peg

59. Acetaminophen glucuronide beta-glucuronidase (ACMPGLU_GLCAASE)
   Acetaminophen glucuronide + H2O => acetaminophen/ paracetamol + D-glucuronate  (cytosol)
   Genes: 1033730.3.2359_56.peg or 1033730.3.3954_56.peg or 1033730.3.4593_56.peg

60. Acetaminophen glucuronide beta-glucuronidase  extracellular (ACMPGLU_GLCAASEe)
   Acetaminophen glucuronide + H2O => acetaminophen/ paracetamol + D-glucuronate  (extracellular space)
   Genes: 1033730.3.3951_55.peg

61. Acetaminophen Glucuronide beta-glucuronidase (ACMP_GLC_GLCAASE)
   Acetaminophen Glucuronide + H2O => acetaminophen/ paracetamol + D-glucuronate  (cytosol)
   Genes: 1033730.3.2359_56.peg or 1033730.3.3954_56.peg or 1033730.3.4593_56.peg

62. Acetaminophen Glucuronide beta-glucuronidase  extracellular (ACMP_GLC_GLCAASEe)
   Acetaminophen Glucuronide + H2O => acetaminophen/ paracetamol + D-glucuronate  (extracellular space)
   Genes: 1033730.3.3951_55.peg

63. Acetyl 4-Aminobenzoylglycine Glucuronide beta-glucuronidase (AC_AMN_B_GLY_GLC_GLCAASE)
   Acetyl 4-Aminobenzoylglycine Glucuronide + H2O => Acetyl 4-Aminobenzoylglycine + D-glucuronate  (cytosol)
   Genes: 1033730.3.2359_56.peg or 1033730.3.3954_56.peg or 1033730.3.4593_56.peg

64. Acetyl 4-Aminobenzoylglycine Glucuronide beta-glucuronidase  extracellular (AC_AMN_B_GLY_GLC_GLCAASEe)
   Acetyl 4-Aminobenzoylglycine Glucuronide + H2O => Acetyl 4-Aminobenzoylglycine + D-glucuronate  (extracellular space)
   Genes: 1033730.3.3951_55.peg

65. Glycerone Phosphate Phosphohydrolase (Fostamatinib) (ALKP_R788e)
   O2 [extracellular space] + R788 (Fostamatinib) [extracellular space] => CO2 [extracellular space] + H+ [cytosol] + phosphate [cytosol] + R406 [extracellular space]
   Genes: 1033730.3.2944.peg

66. 4-Hydroxyalprazolam Glucuronide beta-glucuronidase (ALPZ_4OH_GLC_GLCAASE)
   4-Hydroxyalprazolam Glucuronide + H2O => 4-Hydroxyalprazolam + D-glucuronate  (cytosol)
   Genes: 1033730.3.2359_56.peg or 1033730.3.3954_56.peg or 1033730.3.4593_56.peg

67. 4-Hydroxyalprazolam Glucuronide beta-glucuronidase  extracellular (ALPZ_4OH_GLC_GLCAASEe)
   4-Hydroxyalprazolam Glucuronide + H2O => 4-Hydroxyalprazolam + D-glucuronate  (extracellular space)
   Genes: 1033730.3.3951_55.peg

68. Alpha-Hydroxyalprazolam Glucuronide beta-glucuronidase (ALPZ_AOH_GLC_GLCAASE)
   Alpha-Hydroxyalprazolam Glucuronide + H2O => Alpha-Hydroxyalprazolam + D-glucuronate  (cytosol)
   Genes: 1033730.3.2359_56.peg or 1033730.3.3954_56.peg or 1033730.3.4593_56.peg

69. Alpha-Hydroxyalprazolam Glucuronide beta-glucuronidase  extracellular (ALPZ_AOH_GLC_GLCAASEe)
   Alpha-Hydroxyalprazolam Glucuronide + H2O => Alpha-Hydroxyalprazolam + D-glucuronate  (extracellular space)
   Genes: 1033730.3.3951_55.peg

70. Desmethylalfentanil Glucuronide (AM14 Glucuronide) beta-glucuronidase (AM14_GLC_GLCAASE)
   Desmethylalfentanil Glucuronide (AM14 Glucuronide) + H2O => Desmethylalfentanil (AM14) + D-glucuronate + H+  (cytosol)
   Genes: 1033730.3.2359_56.peg or 1033730.3.3954_56.peg or 1033730.3.4593_56.peg

71. Desmethylalfentanil Glucuronide (AM14 Glucuronide) beta-glucuronidase  extracellular (AM14_GLC_GLCAASEe)
   Desmethylalfentanil Glucuronide (AM14 Glucuronide) + H2O => Desmethylalfentanil (AM14) + D-glucuronate + H+  (extracellular space)
   Genes: 1033730.3.3951_55.peg

72. AM1c-glucuronide (cyclosporine) beta-glucuronidase (AM1CGLC_GLCAASE)
   AM1c-glucuronide (cyclosporine) + H2O => AM1c (cyclosporine) + D-glucuronate  (cytosol)
   Genes: 1033730.3.2359_56.peg or 1033730.3.3954_56.peg or 1033730.3.4593_56.peg

73. AM1c-glucuronide (cyclosporine) beta-glucuronidase  extracellular (AM1CGLC_GLCAASEe)
   AM1c-glucuronide (cyclosporine) + H2O => AM1c (cyclosporine) + D-glucuronate  (extracellular space)
   Genes: 1033730.3.3951_55.peg

74. N-(4-Hydroxyphenyl)Propanamide Glucuronide (AM5 Glucuronide) beta-glucuronidase (AM5_GLC_GLCAASE)
   N-(4-Hydroxyphenyl)Propanamide Glucuronide (AM5 Glucuronide) + H2O => N-(4-Hydroxyphenyl)Propanamide (AM5) + D-glucuronate + H+  (cytosol)
   Genes: 1033730.3.2359_56.peg or 1033730.3.3954_56.peg or 1033730.3.4593_56.peg

75. N-(4-Hydroxyphenyl)Propanamide Glucuronide (AM5 Glucuronide) beta-glucuronidase  extracellular (AM5_GLC_GLCAASEe)
   N-(4-Hydroxyphenyl)Propanamide Glucuronide (AM5 Glucuronide) + H2O => N-(4-Hydroxyphenyl)Propanamide (AM5) + D-glucuronate + H+  (extracellular space)
   Genes: 1033730.3.3951_55.peg

76. Desmethylnoralfentanil Glucuronide (AM6 Glucuronide) beta-glucuronidase (AM6_GLC_GLCAASE)
   Desmethylnoralfentanil Glucuronide (AM6 Glucuronide) + H2O => Desmethylnoralfentanil (AM6) + D-glucuronate + H+  (cytosol)
   Genes: 1033730.3.2359_56.peg or 1033730.3.3954_56.peg or 1033730.3.4593_56.peg

77. Desmethylnoralfentanil Glucuronide (AM6 Glucuronide) beta-glucuronidase  extracellular (AM6_GLC_GLCAASEe)
   Desmethylnoralfentanil Glucuronide (AM6 Glucuronide) + H2O => Desmethylnoralfentanil (AM6) + D-glucuronate + H+  (extracellular space)
   Genes: 1033730.3.3951_55.peg

78. Carboxylamiodarone Glucuronide (M19) beta-glucuronidase (AMIO_C_GLC_GLCAASE)
   Carboxylamiodarone Glucuronide (M19) + H2O => Carboxylamiodarone (M12) + D-glucuronate + H+  (cytosol)
   Genes: 1033730.3.2359_56.peg or 1033730.3.3954_56.peg or 1033730.3.4593_56.peg

79. Carboxylamiodarone Glucuronide (M19) beta-glucuronidase  extracellular (AMIO_C_GLC_GLCAASEe)
   Carboxylamiodarone Glucuronide (M19) + H2O => Carboxylamiodarone (M12) + D-glucuronate + H+  (extracellular space)
   Genes: 1033730.3.3951_55.peg

80. Amiodarone Glucuronide (M16) beta-glucuronidase (AMIO_GLC_GLCAASE)
   Amiodarone Glucuronide (M16) + H2O => Amiodarone + D-glucuronate + H+  (cytosol)
   Genes: 1033730.3.2359_56.peg or 1033730.3.3954_56.peg or 1033730.3.4593_56.peg

81. Amiodarone Glucuronide (M16) beta-glucuronidase  extracellular (AMIO_GLC_GLCAASEe)
   Amiodarone Glucuronide (M16) + H2O => Amiodarone + D-glucuronate + H+  (extracellular space)
   Genes: 1033730.3.3951_55.peg

82. Amantadine M6 Glucuronide beta-glucuronidase (AMNTD_M6_GLC_GLCAASE)
   Amantadine M6 Glucuronide + H2O => Oxidation Product Of M3 M6 + D-glucuronate  (cytosol)
   Genes: 1033730.3.2359_56.peg or 1033730.3.3954_56.peg or 1033730.3.4593_56.peg

83. Amantadine M6 Glucuronide beta-glucuronidase  extracellular (AMNTD_M6_GLC_GLCAASEe)
   Amantadine M6 Glucuronide + H2O => Oxidation Product Of M3 M6 + D-glucuronate  (extracellular space)
   Genes: 1033730.3.3951_55.peg

84. 4-Aminobenzoylglycine Glucuronide beta-glucuronidase (AMN_B_GLY_GLC_GLCAASE)
   4-Aminobenzoylglycine Glucuronide + H2O => 4-Aminobenzoylglycine + D-glucuronate  (cytosol)
   Genes: 1033730.3.2359_56.peg or 1033730.3.3954_56.peg or 1033730.3.4593_56.peg

85. 4-Aminobenzoylglycine Glucuronide beta-glucuronidase  extracellular (AMN_B_GLY_GLC_GLCAASEe)
   4-Aminobenzoylglycine Glucuronide + H2O => 4-Aminobenzoylglycine + D-glucuronate  (extracellular space)
   Genes: 1033730.3.3951_55.peg

86. atorvastatin-acyl-glucuronide / G2 beta-glucuronidase (ATVACYLGLUC_GLCAASE)
   atorvastatin-acyl-glucuronide / G2 => atorvastatin-lactone + D-glucuronate  (cytosol)
   Genes: 1033730.3.2359_56.peg or 1033730.3.3954_56.peg or 1033730.3.4593_56.peg

87. atorvastatin-acyl-glucuronide / G2 beta-glucuronidase  extracellular (ATVACYLGLUC_GLCAASEe)
   atorvastatin-acyl-glucuronide / G2 => atorvastatin-lactone + D-glucuronate  (extracellular space)
   Genes: 1033730.3.3951_55.peg

88. atorvastatin-ether-glucuronide -G1 beta-glucuronidase (ATVETHGLUC_GLCAASE)
   atorvastatin-ether-glucuronide -G1 + 2 H2O => atorvastatin-acid + 2 D-glucuronate  (cytosol)
   Genes: 1033730.3.2359_56.peg or 1033730.3.3954_56.peg or 1033730.3.4593_56.peg

89. atorvastatin-ether-glucuronide -G1 beta-glucuronidase  extracellular (ATVETHGLUC_GLCAASEe)
   atorvastatin-ether-glucuronide -G1 + 2 H2O => atorvastatin-acid + 2 D-glucuronate  (extracellular space)
   Genes: 1033730.3.3951_55.peg

90. atorvastatin-lactone-ether-glucuronide / G3 beta-glucuronidase (ATVLACGLUC_GLCAASE)
   atorvastatin-lactone-ether-glucuronide / G3 + H2O => atorvastatin-lactone + D-glucuronate  (cytosol)
   Genes: 1033730.3.2359_56.peg or 1033730.3.3954_56.peg or 1033730.3.4593_56.peg

91. atorvastatin-lactone-ether-glucuronide / G3 beta-glucuronidase  extracellular (ATVLACGLUC_GLCAASEe)
   atorvastatin-lactone-ether-glucuronide / G3 + H2O => atorvastatin-lactone + D-glucuronate  (extracellular space)
   Genes: 1033730.3.3951_55.peg

92. Bis-(P-Hydroxy-Phenyl)-Pyridyl-2-Methane Glucuronide beta-glucuronidase (BHPM_GLC_GLCAASE)
   Bis-(P-Hydroxy-Phenyl)-Pyridyl-2-Methane Glucuronide + H2O => (Bis-(P-Hydroxyphenyl)-Pyridyl-2-Methane + D-glucuronate + H+  (cytosol)
   Genes: 1033730.3.2359_56.peg or 1033730.3.3954_56.peg or 1033730.3.4593_56.peg

93. Bis-(P-Hydroxy-Phenyl)-Pyridyl-2-Methane Glucuronide beta-glucuronidase  extracellular (BHPM_GLC_GLCAASEe)
   Bis-(P-Hydroxy-Phenyl)-Pyridyl-2-Methane Glucuronide + H2O => (Bis-(P-Hydroxyphenyl)-Pyridyl-2-Methane + D-glucuronate + H+  (extracellular space)
   Genes: 1033730.3.3951_55.peg

94. BILR M10 beta-glucuronidase (BILR_M10_GLCAASE)
   BILR M10 + H2O => BILR 355 + D-glucuronate + H+  (cytosol)
   Genes: 1033730.3.2359_56.peg or 1033730.3.3954_56.peg or 1033730.3.4593_56.peg

95. BILR M10 beta-glucuronidase  extracellular (BILR_M10_GLCAASEe)
   BILR M10 + H2O => BILR 355 + D-glucuronate + H+  (extracellular space)
   Genes: 1033730.3.3951_55.peg

96. BILR M12 beta-glucuronidase (BILR_M12_GLCAASE)
   BILR M12 + H2O => BILR M7 + D-glucuronate + H+  (cytosol)
   Genes: 1033730.3.2359_56.peg or 1033730.3.3954_56.peg or 1033730.3.4593_56.peg

97. BILR M12 beta-glucuronidase  extracellular (BILR_M12_GLCAASEe)
   BILR M12 + H2O => BILR M7 + D-glucuronate + H+  (extracellular space)
   Genes: 1033730.3.3951_55.peg

98. BILR M15 beta-glucuronidase (BILR_M15_GLCAASE)
   BILR M15 + H2O => BILR M14 + D-glucuronate + H+  (cytosol)
   Genes: 1033730.3.2359_56.peg or 1033730.3.3954_56.peg or 1033730.3.4593_56.peg

99. BILR M15 beta-glucuronidase  extracellular (BILR_M15_GLCAASEe)
   BILR M15 + H2O => BILR M14 + D-glucuronate + H+  (extracellular space)
   Genes: 1033730.3.3951_55.peg

100. BILR M16 beta-glucuronidase (BILR_M16_GLCAASE)
   BILR M16 + H2O => BILR 355 + D-glucuronate + H+  (cytosol)
   Genes: 1033730.3.2359_56.peg or 1033730.3.3954_56.peg or 1033730.3.4593_56.peg

101. BILR M16 beta-glucuronidase  extracellular (BILR_M16_GLCAASEe)
   BILR M16 + H2O => BILR 355 + D-glucuronate + H+  (extracellular space)
   Genes: 1033730.3.3951_55.peg

102. Bosentan Glucuronide beta-glucuronidase (BSN_GLC_GLCAASE)
   Bosentan Glucuronide + H2O => Bosentan + D-glucuronate + H+  (cytosol)
   Genes: 1033730.3.2359_56.peg or 1033730.3.3954_56.peg or 1033730.3.4593_56.peg

103. Bosentan Glucuronide beta-glucuronidase  extracellular (BSN_GLC_GLCAASEe)
   Bosentan Glucuronide + H2O => Bosentan + D-glucuronate + H+  (extracellular space)
   Genes: 1033730.3.3951_55.peg

104. Benzoic Acid Glucuronide beta-glucuronidase (BZ_GLC_GLCAASE)
   Benzoic Acid Glucuronide + H2O => benzoate + D-glucuronate + H+  (cytosol)
   Genes: 1033730.3.2359_56.peg or 1033730.3.3954_56.peg or 1033730.3.4593_56.peg

105. Benzoic acid glucuronide beta-glucuronidase  extracellular (BZ_GLC_GLCAASEe)
   Benzoic Acid Glucuronide + H2O => benzoate + D-glucuronate + H+  (extracellular space)
   Genes: 1033730.3.3951_55.peg

106. S-carboxy ibuprofen beta-glucuronidase (CARIBUP_S_GLCAASE)
   S-carboxy ibuprofen glucuronide + H2O => S-carboxy ibuprofen + D-glucuronate + H+  (cytosol)
   Genes: 1033730.3.2359_56.peg or 1033730.3.3954_56.peg or 1033730.3.4593_56.peg

107. S-carboxy ibuprofen beta-glucuronidase  extracellular (CARIBUP_S_GLCAASEe)
   S-carboxy ibuprofen glucuronide + H2O => S-carboxy ibuprofen + D-glucuronate + H+  (extracellular space)
   Genes: 1033730.3.3951_55.peg

108. Carbamazepine Glucuronide beta-glucuronidase (CBZ_GLC_GLCAASE)
   Carbamazepine Glucuronide + H2O => Carbamazepine + D-glucuronate  (cytosol)
   Genes: 1033730.3.2359_56.peg or 1033730.3.3954_56.peg or 1033730.3.4593_56.peg

109. Carbamazepine Glucuronide beta-glucuronidase  extracellular (CBZ_GLC_GLCAASEe)
   Carbamazepine Glucuronide + H2O => Carbamazepine + D-glucuronate  (extracellular space)
   Genes: 1033730.3.3951_55.peg

110. CD6168 Glucuronide beta-glucuronidase (CD6168_GLC_GLCAASE)
   CD6168 Glucuronide + H2O => CD6168 + D-glucuronate + 2 H+  (cytosol)
   Genes: 1033730.3.2359_56.peg or 1033730.3.3954_56.peg or 1033730.3.4593_56.peg

111. CD6168 Glucuronide beta-glucuronidase  extracellular (CD6168_GLC_GLCAASEe)
   CD6168 Glucuronide + H2O => CD6168 + D-glucuronate + 2 H+  (extracellular space)
   Genes: 1033730.3.3951_55.peg

112. Chloramphenicol 3-Glucuronide beta-glucuronidase (CHLPHNCL_GLC_GLCAASE)
   Chloramphenicol 3-Glucuronide + H2O => Chloramphenicol + D-glucuronate  (cytosol)
   Genes: 1033730.3.2359_56.peg or 1033730.3.3954_56.peg or 1033730.3.4593_56.peg

113. Chloramphenicol 3-Glucuronide beta-glucuronidase  extracellular (CHLPHNCL_GLC_GLCAASEe)
   Chloramphenicol 3-Glucuronide + H2O => Chloramphenicol + D-glucuronate  (extracellular space)
   Genes: 1033730.3.3951_55.peg

114. Carboxycelecoxib Glucuronide beta-glucuronidase (CLCXB_C_GLC_GLCAASE)
   Carboxycelecoxib Glucuronide + H2O => Carboxycelecoxib + D-glucuronate + H+  (cytosol)
   Genes: 1033730.3.2359_56.peg or 1033730.3.3954_56.peg or 1033730.3.4593_56.peg